L-proline biosynthesis I (from L-glutamate)

Organism: Oryza sativa japonica
Source: OryzaCyc PMN 17 (computationally predicted pathway/genome database)

Identifier: PROSYN-PWY
Pathway class: L-proline Biosynthesis
Linked pathways: L-glutamate -> L-glutamate Biosynthesis
References: PMID 1384052, 12602867, 8022935, 9576796, 8103048, 15032841

Summary:
Supporting evidence for this pathway in Oryza sativa Japonica Group: Enzyme(s) that catalyzes one or more of the key reactions in this pathway were predicted in Oryza sativa Japonica Group. Summary from MetaCyc: This universal L-proline biosynthesis pathway is found in organisms ranging from bacteria to Homo sapiens, although the input to the pathway, L-glutamate, is formed by different means in different organisms. For example, in mammals, L-glutamate is formed in the mitochondrial matrix by an NAD(P)+-dependent glutamate dehydrogenase (EC 1.4.1.3) and transported to the cytoplasm, where the rest of the reactions occur, while in bacteria glutamate is formed by a NADP+-dependent enzyme (EC 1.4.1.4). The first two enzymes, EC 2.7.2.11 and EC 1.2.1.41, catalyze the formation of L-glutamate 5-semialdehyde, which rearranges spontaneously to form (S)-1-pyrroline-5-carboxylate. In higher plants these two reactions are catalyzed by a single bi-functional enzyme in a single reaction [PMID 1384052]. (S)-1-pyrroline-5-carboxylate is converted to L-proline in a single step, catalyzed by EC 1.5.1.2. In addition to being a major constituent of proteins, proline also acts as an osmotic protectant in bacteria, plants and animals that are under osmotic stress. Abscisic acid (ABA) and salt stress stimulate proline biosynthesis in plants [PMID 12602867]. In Arabidopsis, proline can account for up to 20% of the free amino acid pool after salt stress [PMID 8022935]. In young Arabidopsis plants, both the ornithine (L-proline biosynthesis III (from L-ornithine)) and the glutamate pathways contribute to the increase of proline level during osmotic stress, whereas in adult plants only the glutamate pathway plays an important role in proline accumulation [PMID 9576796]. The glutamate pathway was also shown to be the major contributor in proline accumulation upon osmotic stress in salt-stressed month bean plants [PMID 8103048]. In Medicago, on the other hand, both the ornithine and the glutamate pathways contribute to the osmotic stress-induced proline accumulation [PMID 15032841].

Steps:
1. L-glutamate + ATP => γ-L-glutamyl 5-phosphate + ADP (EC 2.7.2.11; GLUTKIN-RXN)
   enzyme: glutamate 5-kinase, encoded by Os01g0848200, Os05g0455500
2. γ-L-glutamyl 5-phosphate + NADPH + H+ => L-glutamate 5-semialdehyde + phosphate + NADP+ (EC 1.2.1.41; GLUTSEMIALDEHYDROG-RXN)
   enzyme: glutamate-5-semialdehyde dehydrogenase, encoded by Os01g0848200, Os05g0455500
3. L-glutamate 5-semialdehyde <=> H+ + H2O + (S)-1-pyrroline-5-carboxylate (SPONTPRO-RXN; spontaneous)
4. (S)-1-pyrroline-5-carboxylate + NAD(P)H + 2 H+ => L-proline + NAD(P)+ (EC 1.5.1.2; PYRROLINECARBREDUCT-RXN)
   enzyme: pyrroline-5-carboxylate reductase, encoded by Os01g0948400

Genes (3): Os01g0848200, P5CS1, Os01g0948400
